Prephenate biosynthesis in Pichia kudriavzevii

Class: Metabolic intermediate biosynthesis. Proteins placed by automatic annotation (unreviewed entries).

Sub-pathway: prephenate from chorismate
Step 1 of 1: chorismate mutase (EC 5.4.99.5). Genes: C5L36_0C09510 (A0A099P576)
  chorismate = prephenate [RHEA:13897]
